Galactose metabolism in Photobacterium lutimaris

Class: Carbohydrate metabolism. Proteins placed by automatic annotation (unreviewed entries).

Member: galactokinase (EC 2.7.1.6). Genes: galK (C9I99_09635, A0A2T3IZX6)
  alpha-D-galactose + ATP = alpha-D-galactose 1-phosphate + ADP + H(+) [RHEA:13553]
Member: UDP-glucose--hexose-1-phosphate uridylyltransferase (EC 2.7.7.12). Genes: C9I99_09630 (A0A2T3IZY4)
  alpha-D-galactose 1-phosphate + UDP-alpha-D-glucose = alpha-D-glucose 1-phosphate + UDP-alpha-D-galactose [RHEA:13989]
Member: UDP-glucose 4-epimerase (EC 5.1.3.2). Genes: galE (C9I99_09625, A0A2T3IZX3), galE (C9I99_03570, A0A2T3J490)
  UDP-alpha-D-glucose = UDP-alpha-D-galactose [RHEA:22168]
